(R)-pantothenate biosynthesis in Nocardia otitidiscaviarum

Class: Cofactor biosynthesis. Proteins placed by automatic annotation (unreviewed entries).

Sub-pathway: (R)-pantoate from 3-methyl-2-oxobutanoate
Step 1 of 2: 3-methyl-2-oxobutanoate hydroxymethyltransferase (EC 2.1.2.11). Genes: panB (NCTC1934_04804, A0A379JGU8)
  (6R)-5,10-methylene-5,6,7,8-tetrahydrofolate + 3-methyl-2-oxobutanoate + H2O = 2-dehydropantoate + (6S)-5,6,7,8-tetrahydrofolate [RHEA:11824]
Step 2 of 2: 2-dehydropantoate 2-reductase (EC 1.1.1.169). Genes: panE (NCTC1934_05341, A0A379JHY3)
  (R)-pantoate + NADP(+) = 2-dehydropantoate + NADPH + H(+) [RHEA:16233]

Sub-pathway: beta-alanine from L-aspartate
Step 1 of 1: aspartate 1-decarboxylase (EC 4.1.1.11). Genes: panD (NCTC1934_02149, A0A378YFS7)
  L-aspartate + H(+) = beta-alanine + CO2 [RHEA:19497]

Sub-pathway: (R)-pantothenate from (R)-pantoate and beta-alanine
Step 1 of 1: pantoate--beta-alanine ligase (AMP-forming) (EC 6.3.2.1). Genes: panC_1 (NCTC1934_02148, A0A378YGE4), panC_2 (NCTC1934_03280, A0A378YMS5)
  (R)-pantoate + beta-alanine + ATP = (R)-pantothenate + AMP + diphosphate + H(+) [RHEA:10912]
